Biotin biosynthesis in Stenotrophomonas acidaminiphila

Class: Cofactor biosynthesis. Proteins placed by automatic annotation (unreviewed entries).

Sub-pathway: 7,8-diaminononanoate from 8-amino-7-oxononanoate (SAM route)
Step 1 of 1: adenosylmethionine--8-amino-7-oxononanoate transaminase (EC 2.6.1.62). Genes: bioA (AOT14_33130, A0A0S1B3R1)
  (8S)-8-amino-7-oxononanoate + S-adenosyl-L-methionine = S-adenosyl-4-methylsulfanyl-2-oxobutanoate + (7R,8S)-7,8-diammoniononanoate [RHEA:16861]

Sub-pathway: biotin from 7,8-diaminononanoate
Step 1 of 2: dethiobiotin synthase (EC 6.3.3.3). Genes: bioD (AOT14_33120, A0A0S1B3R9)
  (7R,8S)-7,8-diammoniononanoate + CO2 + ATP = (4R,5S)-dethiobiotin + ADP + phosphate + 3 H(+) [RHEA:15805]
  (7R,8S)-8-amino-7-(carboxyamino)nonanoate + ATP = (4R,5S)-dethiobiotin + ADP + phosphate + H(+) [RHEA:63684]
Step 2 of 2: biotin synthase (EC 2.8.1.6). Genes: bioB (AOT14_04750, A0A0R0DQB5)
  (4R,5S)-dethiobiotin + (sulfur carrier)-SH + 2 reduced [2Fe-2S]-[ferredoxin] + 2 S-adenosyl-L-methionine = (sulfur carrier)-H + biotin + 2 5'-deoxyadenosine + 2 L-methionine + 2 oxidized [2Fe-2S]-[ferredoxin] [RHEA:22060]

Not placed at a step:
Member: malonyl-[acyl-carrier protein] O-methyltransferase (EC 2.1.1.197). Genes: bioC (AOT14_04720, A0A0S1AVW1)
  malonyl-[ACP] + S-adenosyl-L-methionine = malonyl-[ACP] methyl ester + S-adenosyl-L-homocysteine [RHEA:17105]
Member: 8-amino-7-oxononanoate synthase (EC 2.3.1.47). Genes: bioF (AOT14_04740, A0A0S1AVW6)
  6-carboxyhexanoyl-[ACP] + L-alanine + H(+) = (8S)-8-amino-7-oxononanoate + holo-[ACP] + CO2 [RHEA:42288]
Member: pimeloyl-[acyl-carrier protein] methyl ester esterase (EC 3.1.1.85). Genes: bioH (AOT14_04730, A0A0S1AVV8)
  6-carboxyhexanoyl-[ACP] methyl ester + H2O = 6-carboxyhexanoyl-[ACP] + methanol + H(+) [RHEA:42700]
